Organism: Solanum tuberosum
Source: MapMan bin assignment (PLAZA 5.0)

Genes assigned to this bin (3):
- GMP (GDP-mannose pyrophosphorylase)
- LOC102593613 (mannose-1-phosphate guanylyltransferase 1-like)
- LOC102594281 (mannose-1-phosphate guanylyltransferase 1-like)

MapMan bin: Carbohydrate metabolism > nucleotide sugar biosynthesis > GDP-D-mannose biosynthesis > GDP-D-mannose pyrophosphorylase (VTC1)
Identifier: 3.13.1.1
Parent bin: Carbohydrate metabolism > nucleotide sugar biosynthesis > GDP-D-mannose biosynthesis
